Glycerol degradation via glycerol kinase pathway in Thalassovita gelatinovora

Class: Polyol metabolism. Proteins placed by automatic annotation (unreviewed entries).

Sub-pathway: sn-glycerol 3-phosphate from glycerol
Step 1 of 1: glycerol kinase (EC 2.7.1.30). Genes: glpK (TG4357_02013, A0A0P1FBX2)
  glycerol + ATP = sn-glycerol 3-phosphate + ADP + H(+) [RHEA:21644]
